Nitrate reduction (assimilation) in Paramesorhizobium leguminum

Class: Nitrogen metabolism. Proteins placed by automatic annotation (unreviewed entries).

Other members. Genes: C7477_1208 (A0A318T812)
